MapMan bin: Polyamine metabolism > polyamine degradation > FAD-dependent polyamine oxidase activities > cytosolic polyamine oxidase (PAO1)
Species: Amborella trichopoda
Database: MapMan bin assignment (PLAZA 5.0)
Identifier: 8.5.2.1
Parent bin: Polyamine metabolism > polyamine degradation > FAD-dependent polyamine oxidase activities

Genes assigned to this bin (3):
- ATR0626G261
- ATR0712G020
- ATR0730G005
